Organism: Triticum dicoccoides
Source: MapMan bin assignment (PLAZA 5.0)

Genes assigned to this bin (1):
- TRIDC2BG031360

MapMan bin: Cell cycle organisation > mitosis and meiosis > meiotic recombination > DNA strand exchange > RAD51c-XRCC3 accessory DSB repair heterodimer > component RAD51C
Identifier: 13.3.5.4.3.1
Parent bin: Cell cycle organisation > mitosis and meiosis > meiotic recombination > DNA strand exchange > RAD51c-XRCC3 accessory DSB repair heterodimer
